Bacterial secretion system - Cellulomonas iranensis
KEGG pathway cira03070
Organism: Cellulomonas iranensis (Prokaryotes > Bacteria > Actinomycetota > Cellulomonas)
The steps and any description are KEGG's general ones. This genome's genes are matched to them by orthology.
Class: Environmental Information Processing > Membrane transport

Gram-negative bacteria secrete a wide range of proteins whose functions include biogenesis of organelles, such as pilli and flagella, nutrient acquisition, virulence, and efflux of drugs and other toxins. Six distinct secretion systems have been shown to mediate protein export through the inner and outer membranes of Gram-negative bacteria. These pathways are highly conserved throughout the Gram-negative bacterial species. In Gram-positive bacteria, secreted proteins are commonly translocated across the single membrane by the Sec pathway or the two-arginine (Tat) pathway.

Genes:
- secD (LFM56_09255): protein translocase subunit SecD [K03072]
- secF (LFM56_09250): protein translocase subunit SecF [K03074]
- secE (LFM56_04635): preprotein translocase subunit SecE [K03073]
- secG (LFM56_08350): preprotein translocase subunit SecG [K03075]
- secY (LFM56_04840): preprotein translocase subunit SecY [K03076]
- yajC (LFM56_09260): preprotein translocase subunit YajC [K03210]
- yidC (LFM56_00025): membrane protein insertase YidC [K03217]
- yidC (LFM56_05750): membrane protein insertase YidC [K03217]
- secA (LFM56_06455): preprotein translocase subunit SecA [K03070; EC 7.4.2.8]
- ftsY (LFM56_10925): signal recognition particle-docking protein FtsY [K03110]
- ffh (LFM56_10905): signal recognition particle protein [K03106; EC 3.6.5.4]
- LFM56_12990: hypothetical protein [K03106; EC 3.6.5.4]
- tatA (LFM56_08885): twin-arginine translocase TatA/TatE family subunit [K03116]
- LFM56_13345: Sec-independent protein translocase TatB [K03117]
- tatC (LFM56_08880): twin-arginine translocase subunit TatC [K03118]
